DTDP-L-rhamnose biosynthesis in Sharpea porci

Class: Carbohydrate biosynthesis. Proteins placed by automatic annotation (unreviewed entries).

Other members. Genes: rfbD (FYJ79_01165, A0A844FRK7), rfbD (FYJ79_02300, A0A844FSI6)
